Organism: Spirosoma arboris. Proteins placed by automatic annotation (unreviewed entries).

Member: ethanolamine ammonia-lyase (EC 4.3.1.7). Genes: eutB (GO755_22095, A0A7K1SG01), eutC (GO755_22100, A0A7K1SG02)
  ethanolamine = acetaldehyde + NH4(+) [RHEA:15313]

Pathway: ethanolamine degradation (amine and polyamine degradation) in Spirosoma arboris.
